Organism: Segetibacter aerophilus. Proteins placed by automatic annotation (unreviewed entries).

Sub-pathway: protoheme from protoporphyrin-IX
Step 1 of 1: protoporphyrin ferrochelatase (EC 4.98.1.1); coproporphyrin ferrochelatase (EC 4.99.1.9). Genes: hemH (SAE01_22960, A0A512BCU8)
  heme b + 2 H(+) = protoporphyrin IX + Fe(2+) [RHEA:22584]
  Fe-coproporphyrin III + 2 H(+) = coproporphyrin III + Fe(2+) [RHEA:49572]

Pathway: protoheme biosynthesis (porphyrin-containing compound metabolism) in Segetibacter aerophilus.
